Glycerol degradation via glycerol kinase pathway in Streptomyces violaceusniger

Class: Polyol metabolism. Proteins placed by automatic annotation (unreviewed entries).

Sub-pathway: sn-glycerol 3-phosphate from glycerol
Step 1 of 1: glycerol kinase (EC 2.7.1.30). Genes: glpK2_1 (SVIO_018980, A0A4D4KQS5), glpK (SVIO_012320, A0A4D4KXP8), glpK2_2 (SVIO_029620, A0A4D4L2R9), glpK1 (SVIO_093290, A0A4D4LHG1)
  glycerol + ATP = sn-glycerol 3-phosphate + ADP + H(+) [RHEA:21644]
